Beta-carotene biosynthesis in Fusarium globosum

Class: Carotenoid biosynthesis. Proteins placed by automatic annotation (unreviewed entries).

Member: lycopene beta-cyclase (EC 5.5.1.19); 15-cis-phytoene synthase (EC 2.5.1.32). Genes: FGLOB1_6742 (A0A8H5Y8B1)
  gamma-carotene = all-trans-beta-carotene [RHEA:32239]
  all-trans-lycopene = gamma-carotene [RHEA:32219]
  2 (2E,6E,10E)-geranylgeranyl diphosphate = 15-cis-phytoene + 2 diphosphate [RHEA:34475]
